FMN biosynthesis in Balneicella halophila

Class: Cofactor biosynthesis. Proteins placed by automatic annotation (unreviewed entries).

Sub-pathway: FMN from riboflavin (ATP route)
Step 1 of 1: riboflavin kinase (EC 2.7.1.26); FAD synthase (EC 2.7.7.2). Genes: C7377_0747 (A0A7L4URQ3)
  riboflavin + ATP = FMN + ADP + H(+) [RHEA:14357]
  FMN + ATP + H(+) = FAD + diphosphate [RHEA:17237]
